Organism: Mediterraneibacter gnavus CC55_001C. Proteins placed by automatic annotation (unreviewed entries).

Other members. Genes: efp (HMPREF1201_01045, A0A829NQ53)

Pathway: polypeptide chain elongation (protein biosynthesis) in Mediterraneibacter gnavus CC55_001C.
